A KEGG organism pathway
Organism: Segatella oris (Prokaryotes > Bacteria > Bacteroidota > Segatella)
Genes are placed on KEGG's reference pathway by orthology. The organism may not use every step.

Genes:
- rpoD_1 (NCTC13071_00301): RNA polymerase sigma factor rpoD [K03086]
- rpoD_2 (NCTC13071_01497): RNA polymerase sigma factor rpoD [K03086]
- rpoD_3 (NCTC13071_02279): RNA polymerase sigma factor rpoD [K03086]
- NCTC13071_00574: RNA polymerase factor sigma-54 [K03092]

Name of this pathway: Flagellar assembly - Segatella oris
KEGG pathway poc02040
Class: Cellular Processes > Cell motility
